S-adenosylmethioninamine biosynthesis in Acaromyces ingoldii

Class: Amine and polyamine biosynthesis. Proteins placed by automatic annotation (unreviewed entries).

Other members. Genes: FA10DRAFT_189489 (A0A316YEF9)
